Organism: Oryza sativa Japonica Group
Source: MapMan bin assignment (MapMan store resource 541)

Subunit a (3):
LOC4348218 LOC4332270 LOC4327412

Subunit c (6):
LOC4351612 LOC4349890 LOC4324550 LOC4329623 LOC4337563 LOC4327731

Subunit d (1):
- LOC4327660 (probable V-type proton ATPase subunit d)

Subunit e (1):
LOC4337284

MapMan bin: Solute transport > primary active transport > V-type ATPase complex > membrane V0 subcomplex
Identifier: 24.1.1.1
Parent bin: Solute transport > primary active transport > V-type ATPase complex
Child terms with annotated genes: Solute transport > primary active transport > V-type ATPase complex > membrane V0 subcomplex > subunit a (3); Solute transport > primary active transport > V-type ATPase complex > membrane V0 subcomplex > subunit c (6); Solute transport > primary active transport > V-type ATPase complex > membrane V0 subcomplex > subunit d (1); Solute transport > primary active transport > V-type ATPase complex > membrane V0 subcomplex > subunit e (1)
